EMBL GEMs Thermosediminibacter oceani DSM 16646: Lipopolysaccharide Biosynthesis / Recycling
Organism: Thermosediminibacter oceani DSM 16646
31 reactions and 5 genes.
The model file names no subsystems; reactions are grouped by the subsystem or pathway that their identifiers have in BiGG, VMH, KEGG or MetaCyc, so a group may be only a fragment of its pathway.

1. 3-deoxy -D-manno-octulosonic -acid 8-phosphate synthase (KDOPS), EC 2.5.1.55
   D-Arabinose 5-phosphate + H2O + Phosphoenolpyruvate -> 3-Deoxy-D-manno-octulosonate 8-phosphate + Phosphate  (cytosol)

2. 3-deoxy-manno-octulosonate-8-phosphatase (KDOPP), EC 3.1.3.45
   H2O + 3-Deoxy-D-manno-octulosonate 8-phosphate -> 3-Deoxy-D-manno-2-octulosonate + Phosphate  (cytosol)

3. Sedoheptulose 7-phosphate isomerase (S7PI), EC 5.3.1.28
   Sedoheptulose 7-phosphate -> D-Glycero-D-manno-heptose 7-phosphate  (cytosol)
   Genes: WP_013275168.1

4. D-glycero-D-manno-heptose 7-phosphate kinase (GMHEPK)
   ATP + D-Glycero-D-manno-heptose 7-phosphate -> ADP + D-Glycero-D-manno-heptose 1,7-bisphosphate + H+  (cytosol)
   Genes: WP_013276734.1

5. D-glycero-D-manno-heptose 1,7-bisphosphate phosphatase (GMHEPPA)
   D-Glycero-D-manno-heptose 1,7-bisphosphate + H2O -> D-Glycero-D-manno-heptose 1-phosphate + Phosphate  (cytosol)

6. D-glycero-D-manno-hepose 1-phosphate adenyltransferase (GMHEPAT), EC 2.7.7.70
   ATP + D-Glycero-D-manno-heptose 1-phosphate + H+ -> ADP-D-glycero-D-manno-heptose + Diphosphate  (cytosol)
   Genes: WP_013276734.1

7. ADP-D-glycero-D-manno-heptose epimerase (AGMHE), EC 5.1.3.20
   ADP-D-glycero-D-manno-heptose -> ADP-L-glycero-D-manno-heptose  (cytosol)

8. Heptosyltransferase I (LPS core synthesis) (HEPT1), EC 2.4
   ADP-L-glycero-D-manno-heptose + KDO(2)-lipid (A) -> ADP + H+ + Heptosyl-kdo2-lipidA  (cytosol)

9. Heptosyltransferase II (LPS core synthesis) (HEPT2), EC 2
   ADP-L-glycero-D-manno-heptose + Heptosyl-kdo2-lipidA -> ADP + H+ + Heptosyl-heptosyl-kdo2-lipidA  (cytosol)

10. Glucosyltransferase (LPS core synthesis) (glucosyl-(1->4Hep1)-heptosyl-(1->3)-heptosyl-(1->5)-kdo2-lipidA) (GLCTR4)
   Heptosyl-heptosyl-kdo2-lipidA + UDPglucose -> H+ + UDP + Glucosyl-heptosyl-heptosyl-kdo2-lipidA  (cytosol)
   Genes: WP_013276355.1

11. Heptosyltransferase (LPS core synthesis) (heptosyl-(1->3Hep2)-glucosyl-(1->4Hep1)-heptosyl-(1->3)-heptosyl-(1->5)-kdo2-lipidA) (HEPT5)
   ADP-L-glycero-D-manno-heptose + Glucosyl-heptosyl-heptosyl-kdo2-lipidA -> ADP + H+ + Heptosyl-glucosyl-heptosyl-heptosyl-kdo2-lipidA  (cytosol)

12. Geobacter metallireucens modelified lipid A transport via ABC system (periplasm) (GM1LIPAabcpp)
   ATP [cytosol] + H2O [cytosol] + Heptosyl-glucosyl-heptosyl-heptosyl-kdo2-lipidA [cytosol] -> ADP [cytosol] + H+ [cytosol] + Phosphate [cytosol] + Heptosyl-glucosyl-heptosyl-heptosyl-kdo2-lipidA [periplasm]
   Genes: WP_083768525.1

13. 4-amino-4-deoxy-L-arabinotransferase (LPS lipid A modification, periplasmic face of membrane)) (LA4NTGM1pp)
   Undecaprenyl phosphate-4-amino-4-deoxy-L-arabinose + Heptosyl-glucosyl-heptosyl-heptosyl-kdo2-lipidA -> Undecaprenyl phosphate + 4-Amino-4-deoxy-L-arabinose modified core oligosaccharide lipid A (G. metallireducens, variant 1)  (periplasm)

14. G. metallireducens core lipid A transport via ABC system (periplasm to extracellular) (GM1LIPAabctex)
   ATP [cytosol] + H2O [cytosol] + 4-Amino-4-deoxy-L-arabinose modified core oligosaccharide lipid A (G. metallireducens, variant 1) [periplasm] -> ADP [cytosol] + H+ [cytosol] + Phosphate [cytosol] + 4-Amino-4-deoxy-L-arabinose modified core oligosaccharide lipid A (G. metallireducens, variant 1) [extracellular space]

15. Undecaprenyl phosphate transport (cytoplasm to periplasm) (UDCPPtppi)
   Undecaprenyl phosphate [periplasm] -> Undecaprenyl phosphate [cytosol]

16. Undecaprenyl phosphate-L-Ara4FN transferase (UPLA4FNT)
   Undecaprenyl phosphate + Uridine 5''-diphospho-{beta}-4-deoxy-4-formamido-L-arabinose -> Undecaprenyl phosphate-4-amino-4-formyl-L-arabinose + UDP  (cytosol)
   Genes: WP_013276420.1

17. Undecaprenyl phosphate-L-Ara4FN formylase (UPLA4FNF)
   H2O + Undecaprenyl phosphate-4-amino-4-formyl-L-arabinose -> Formate + Undecaprenyl phosphate-4-amino-4-deoxy-L-arabinose  (cytosol)

18. Transport (cytoplasm to periplasm) (ULA4Ntppi)
   Undecaprenyl phosphate-4-amino-4-deoxy-L-arabinose [cytosol] -> Undecaprenyl phosphate-4-amino-4-deoxy-L-arabinose [periplasm]

19. UDP-N-acetylglucosamine acyltransferase (UAGAAT), EC 2.3.1.129
   (R)-3-Hydroxytetradecanoyl-[acyl-carrier protein] + UDP-N-acetyl-D-glucosamine <-> Acyl carrier protein + UDP-3-O-(3-hydroxytetradecanoyl)-N-acetylglucosamine  (cytosol)

20. UDP-3-O-acetylglucosamine deacetylase (UHGADA), EC 3.5.1.108
   H2O + UDP-3-O-(3-hydroxytetradecanoyl)-N-acetylglucosamine -> Acetate + UDP-3-O-(3-hydroxytetradecanoyl)-D-glucosamine  (cytosol)

21. UDP-3-O-(3-hydroxymyristoyl)glucosamine acyltransferase (U23GAAT), EC 2.3.1.191
   (R)-3-Hydroxytetradecanoyl-[acyl-carrier protein] + UDP-3-O-(3-hydroxytetradecanoyl)-D-glucosamine -> Acyl carrier protein + H+ + UDP-2,3-bis(3-hydroxytetradecanoyl)glucosamine  (cytosol)

22. Lipid A disaccaride synthase (LPADSS), EC 2.4.1.182
   2,3-Bis(3-hydroxytetradecanoyl)-beta-D-glucosaminyl 1-phosphate + UDP-2,3-bis(3-hydroxytetradecanoyl)glucosamine -> H+ + Lipid A Disaccharide + UDP  (cytosol)

23. Tetraacyldisaccharide 4'kinase (TDSK), EC 2.7.1.130
   ATP + Lipid A Disaccharide -> ADP + H+ + 2,3,2'3'-Tetrakis(beta-hydroxymyristoyl)-D-glucosaminyl-1,6-beta-D-glucosamine 1,4'-bisphosphate  (cytosol)

24. 3-deoxy-D-manno-octulosonic acid transferase (MOAT), EC 2.4.99.12
   CMP-3-deoxy-D-manno-octulosonate + 2,3,2'3'-Tetrakis(beta-hydroxymyristoyl)-D-glucosaminyl-1,6-beta-D-glucosamine 1,4'-bisphosphate -> CMP + H+ + KDO-lipid IV(A)  (cytosol)

25. 3-deoxy-D-manno-octulosonic acid transferase (MOAT2), EC 2.4.99.13
   CMP-3-deoxy-D-manno-octulosonate + KDO-lipid IV(A) -> CMP + H+ + KDO(2)-lipid IV(A)  (cytosol)

26. Endotoxin Synthesis (lauroyl transferase) (EDTXS1), EC 2.3.1.241
   Dodecanoyl-ACP (n-C12:0ACP) + KDO(2)-lipid IV(A) -> Acyl carrier protein + KDO(2)-lipid IV(A) with laurate  (cytosol)

27. Endotoxin Synthesis (myristoyl transferase) (EDTXS2), EC 2.3.1.243
   KDO(2)-lipid IV(A) with laurate + Myristoyl-ACP (n-C14:0ACP) -> Acyl carrier protein + KDO(2)-lipid (A)  (cytosol)

28. UDP-sugar hydrolase (USHD), EC 3.6.1.54
   H2O + UDP-2,3-bis(3-hydroxytetradecanoyl)glucosamine -> 2 H+ + 2,3-Bis(3-hydroxytetradecanoyl)-beta-D-glucosaminyl 1-phosphate + UMP  (cytosol)

29. UDP-glucuronate C-4'' decarboxylase (UDPGDC), EC 1.1.1.305
   Nicotinamide adenine dinucleotide + UDP-D-glucuronate -> CO2 + Nicotinamide adenine dinucleotide - reduced + UDP-4-keto-pyranose  (cytosol)

30. UDP-4''-ketopentose:UDP-4-amino-4-deoxy-L-arabinose aminotransferase (UDPKAAT), EC 2.6.1.87
   L-Glutamate + UDP-4-keto-pyranose <-> 2-Oxoglutarate + Uridine 5''-diphospho-{beta}-4-deoxy-4-amino-L-arabinose  (cytosol)

31. UDP-L-Ara4N formyltransferase (ULA4NFT), EC 2.1.2.13
   10-Formyltetrahydrofolate + Uridine 5''-diphospho-{beta}-4-deoxy-4-amino-L-arabinose -> H+ + 5,6,7,8-Tetrahydrofolate + Uridine 5''-diphospho-{beta}-4-deoxy-4-formamido-L-arabinose  (cytosol)